# Methylglyoxal Degradation IV (SMP0529743)

Organism: Escherichia coli (strain ATCC 55124 / KO11)
Category: Metabolite Pathway / Metabolic
Propagated by homology from SMP0002090

## Summary
Methylglyoxal, also known as pyruvaldehyde, is a cytotoxic compound derived from pyruvic acid. In E. coli, there are at least eight pathways that are responsible for the detoxification of methylglyoxal. The first reaction in this pathway is the reduction of pyruvaldehyde to (S)-lactaldehyde, along with the cofactor NADH, catalyzed by 2,5-diketo-D-gluconic acid reductase subunits A and B. Following this, (S)-lactaldehyde is dehydrogenated into L-lactic acid by the lactaldehyde dehydrogenase enzyme, also using NAD as a cofactor. Finally, L-lactic acid is converted to pyruvic acid by L-lactate dehydrogenase in a reaction involving the reduction of an electron acceptor. Pyruvic acid is then used in glycolysis and pyruvate dehydrogenase pathways.

## Proteins
Pyruvate dehydrogenase

## Genes in the diagram
pagP

## Compounds and other labels in the diagram
(S)-lactaldehyde; Hydrogen Ion; L-Lactic acid; L-Threonine; Lipid A; NAD; NADH; NADP; NADPH; oxidized electron acceptor; Peptide; Pyruvaldehyde; Pyruvic acid; Reduced acceptor; Water